One subsystem of Aliivibrio_finisterrensis_MAG_02__testmultiplegenomes_RAST_fbamodel_SEED_model (TheMEMOLab/SalmonMicrobialGenomeAtlas_SMGA), a genome-scale metabolic model of Aliivibrio finisterrensis: 20 reactions and 38 genes.
The model file names no subsystems; reactions are grouped by the subsystem or pathway that their identifiers have in BiGG, VMH, KEGG or MetaCyc, so a group may be only a fragment of its pathway.

1. L-Alanine:glyoxylate aminotransferase, EC 2.6.1.44
   L-Alanine + Glyoxalate <=> Pyruvate + Glycine  (cytosol_0)
   Genes: Aliivibrio_finisterrensis_MAG_02__testmultiplegenomes.RAST.CDS.4224

2. L-Alanine:2-oxoglutarate aminotransferase, EC 2.6.1.2
   2-Oxoglutarate + L-Alanine <=> Pyruvate + L-Glutamate  (cytosol_0)
   Genes: Aliivibrio_finisterrensis_MAG_02__testmultiplegenomes.RAST.CDS.2258

3. L-Alanine:NAD+ oxidoreductase (deaminating), EC 1.4.1.1
   H2O + NAD + L-Alanine <=> NADH + NH3 + Pyruvate + H+  (cytosol_0)
   Genes: Aliivibrio_finisterrensis_MAG_02__testmultiplegenomes.RAST.CDS.4039

4. L glutamine D fructose 6 phosphate isomerase deaminating, EC 2.6.1.16
   L-Glutamine + D-fructose-6-phosphate <=> L-Glutamate + D-Glucosamine phosphate  (cytosol_0)
   Genes: Aliivibrio_finisterrensis_MAG_02__testmultiplegenomes.RAST.CDS.3174 or Aliivibrio_finisterrensis_MAG_02__testmultiplegenomes.RAST.CDS.4814

5. L-Glutamate:NAD+ oxidoreductase (deaminating), EC 1.4.1.2, 1.4.1.3, 1.4.1.4
   H2O + NAD + L-Glutamate <=> NADH + NH3 + 2-Oxoglutarate + H+  (cytosol_0)
   Genes: Aliivibrio_finisterrensis_MAG_02__testmultiplegenomes.RAST.CDS.308 or Aliivibrio_finisterrensis_MAG_02__testmultiplegenomes.RAST.CDS.4531 or Aliivibrio_finisterrensis_MAG_02__testmultiplegenomes.RAST.CDS.925

6. L-Glutamate:NADP+ oxidoreductase (deaminating), EC 1.4.1.3, 1.4.1.4
   H2O + NADP + L-Glutamate <=> NADPH + NH3 + 2-Oxoglutarate + H+  (cytosol_0)
   Genes: (Aliivibrio_finisterrensis_MAG_02__testmultiplegenomes.RAST.CDS.4217 or Aliivibrio_finisterrensis_MAG_02__testmultiplegenomes.RAST.CDS.3932 or Aliivibrio_finisterrensis_MAG_02__testmultiplegenomes.RAST.CDS.5374 or Aliivibrio_finisterrensis_MAG_02__testmultiplegenomes.RAST.CDS.3523) or Aliivibrio_finisterrensis_MAG_02__testmultiplegenomes.RAST.CDS.5373

7. L-Aspartate:2-oxoglutarate aminotransferase, EC 2.6.1.1
   2-Oxoglutarate + L-Aspartate <=> L-Glutamate + Oxaloacetate  (cytosol_0)
   Genes: Aliivibrio_finisterrensis_MAG_02__testmultiplegenomes.RAST.CDS.3370 or (Aliivibrio_finisterrensis_MAG_02__testmultiplegenomes.RAST.CDS.3107 or Aliivibrio_finisterrensis_MAG_02__testmultiplegenomes.RAST.CDS.3673 or Aliivibrio_finisterrensis_MAG_02__testmultiplegenomes.RAST.CDS.5145 or Aliivibrio_finisterrensis_MAG_02__testmultiplegenomes.RAST.CDS.5418 or Aliivibrio_finisterrensis_MAG_02__testmultiplegenomes.RAST.CDS.3920)

8. L-Glutamate:ammonia ligase (ADP-forming), EC 6.3.1.2
   ATP + NH3 + L-Glutamate => ADP + Phosphate + L-Glutamine + H+  (cytosol_0)
   Genes: Aliivibrio_finisterrensis_MAG_02__testmultiplegenomes.RAST.CDS.1859

9. L-aspartate:L-glutamine amido-ligase (AMP-forming), EC 6.3.5.4
   H2O + ATP + L-Aspartate + L-Glutamine => PPi + AMP + L-Glutamate + 2 H+ + L-Asparagine  (cytosol_0)
   Genes: Aliivibrio_finisterrensis_MAG_02__testmultiplegenomes.RAST.CDS.2612

10. L glutamate 1 carboxy lyase 4 aminobutanoate forming, EC 4.1.1.15
   L-Glutamate + H+ => CO2 + GABA  (cytosol_0)
   Genes: Aliivibrio_finisterrensis_MAG_02__testmultiplegenomes.RAST.CDS.1283 or Aliivibrio_finisterrensis_MAG_02__testmultiplegenomes.RAST.CDS.4028

11. L-Glutamate:NADP+ oxidoreductase (transaminating), EC 1.4.1.13
   NADP + 2 L-Glutamate <=> NADPH + 2-Oxoglutarate + L-Glutamine + H+  (cytosol_0)
   Genes: Aliivibrio_finisterrensis_MAG_02__testmultiplegenomes.RAST.CDS.5373 and (Aliivibrio_finisterrensis_MAG_02__testmultiplegenomes.RAST.CDS.4217 or Aliivibrio_finisterrensis_MAG_02__testmultiplegenomes.RAST.CDS.3932 or Aliivibrio_finisterrensis_MAG_02__testmultiplegenomes.RAST.CDS.5374 or Aliivibrio_finisterrensis_MAG_02__testmultiplegenomes.RAST.CDS.3523)

12. L-Glutamine amidohydrolase, EC 3.5.1.2, 3.5.1.38, 6.3.5.4
   H2O + L-Glutamine => NH3 + L-Glutamate  (cytosol_0)
   Genes: Aliivibrio_finisterrensis_MAG_02__testmultiplegenomes.RAST.CDS.3777 or Aliivibrio_finisterrensis_MAG_02__testmultiplegenomes.RAST.CDS.4186 or Aliivibrio_finisterrensis_MAG_02__testmultiplegenomes.RAST.CDS.4185

13. S 1 pyrroline 5 carboxylate NADP plus oxidoreductase, EC 1.5.1.12
   2 H2O + NADP + 1-Pyrroline-5-carboxylate <=> NADPH + L-Glutamate + H+  (cytosol_0)
   Genes: Aliivibrio_finisterrensis_MAG_02__testmultiplegenomes.RAST.CDS.3461 or Aliivibrio_finisterrensis_MAG_02__testmultiplegenomes.RAST.CDS.739

14. L-Asparagine amidohydrolase, EC 3.5.1.1, 3.5.1.38
   H2O + L-Asparagine => NH3 + L-Aspartate  (cytosol_0)
   Genes: Aliivibrio_finisterrensis_MAG_02__testmultiplegenomes.RAST.CDS.4673

15. L-Aspartic acid:oxygen oxidoreductase (deaminating), EC 1.4.3.16, 1.4.3.2
   H2O + O2 + L-Aspartate => NH3 + H2O2 + Oxaloacetate  (cytosol_0)
   Genes: Aliivibrio_finisterrensis_MAG_02__testmultiplegenomes.RAST.CDS.2117

16. aspartate racemase, EC 5.1.1.13
   L-Aspartate <=> D-Aspartate  (cytosol_0)
   Genes: Aliivibrio_finisterrensis_MAG_02__testmultiplegenomes.RAST.CDS.3528 or Aliivibrio_finisterrensis_MAG_02__testmultiplegenomes.RAST.CDS.3743

17. L-Citrulline:L-aspartate ligase (AMP-forming), EC 6.3.4.5
   ATP + L-Aspartate + Citrulline => PPi + AMP + 2 H+ + L-Argininosuccinate  (cytosol_0)
   Genes: Aliivibrio_finisterrensis_MAG_02__testmultiplegenomes.RAST.CDS.423 or Aliivibrio_finisterrensis_MAG_02__testmultiplegenomes.RAST.CDS.5299

18. 2 Nomega L argininosuccinate arginine lyase fumarate forming, EC 4.3.2.1
   L-Argininosuccinate <=> L-Arginine + Fumarate  (cytosol_0)
   Genes: Aliivibrio_finisterrensis_MAG_02__testmultiplegenomes.RAST.CDS.422 or Aliivibrio_finisterrensis_MAG_02__testmultiplegenomes.RAST.CDS.1833

19. L-Aspartate ammonia-lyase, EC 3.5.1.38, 4.3.1.1
   L-Aspartate <=> NH3 + Fumarate  (cytosol_0)
   Genes: Aliivibrio_finisterrensis_MAG_02__testmultiplegenomes.RAST.CDS.1903

20. Carbon dioxide ammonia ligase ADP forming carbamate phosphorylating, EC 6.3.4.16, 6.3.4.16-
   H2O + 2 ATP + CO2 + NH3 => 2 ADP + Phosphate + 3 H+ + Carbamoylphosphate  (cytosol_0)
   Genes: Aliivibrio_finisterrensis_MAG_02__testmultiplegenomes.RAST.CDS.2100

Genes: Aliivibrio_finisterrensis_MAG_02__testmultiplegenomes.RAST.CDS.2117, Aliivibrio_finisterrensis_MAG_02__testmultiplegenomes.RAST.CDS.2612, Aliivibrio_finisterrensis_MAG_02__testmultiplegenomes.RAST.CDS.2258, Aliivibrio_finisterrensis_MAG_02__testmultiplegenomes.RAST.CDS.422, Aliivibrio_finisterrensis_MAG_02__testmultiplegenomes.RAST.CDS.1833, Aliivibrio_finisterrensis_MAG_02__testmultiplegenomes.RAST.CDS.4224, Aliivibrio_finisterrensis_MAG_02__testmultiplegenomes.RAST.CDS.3174, Aliivibrio_finisterrensis_MAG_02__testmultiplegenomes.RAST.CDS.4814, Aliivibrio_finisterrensis_MAG_02__testmultiplegenomes.RAST.CDS.308, Aliivibrio_finisterrensis_MAG_02__testmultiplegenomes.RAST.CDS.4531, Aliivibrio_finisterrensis_MAG_02__testmultiplegenomes.RAST.CDS.925, Aliivibrio_finisterrensis_MAG_02__testmultiplegenomes.RAST.CDS.3528, Aliivibrio_finisterrensis_MAG_02__testmultiplegenomes.RAST.CDS.3743, Aliivibrio_finisterrensis_MAG_02__testmultiplegenomes.RAST.CDS.1859, Aliivibrio_finisterrensis_MAG_02__testmultiplegenomes.RAST.CDS.2100, Aliivibrio_finisterrensis_MAG_02__testmultiplegenomes.RAST.CDS.3777, Aliivibrio_finisterrensis_MAG_02__testmultiplegenomes.RAST.CDS.4186, Aliivibrio_finisterrensis_MAG_02__testmultiplegenomes.RAST.CDS.4185, Aliivibrio_finisterrensis_MAG_02__testmultiplegenomes.RAST.CDS.4217, Aliivibrio_finisterrensis_MAG_02__testmultiplegenomes.RAST.CDS.3932, Aliivibrio_finisterrensis_MAG_02__testmultiplegenomes.RAST.CDS.5374, Aliivibrio_finisterrensis_MAG_02__testmultiplegenomes.RAST.CDS.3523, Aliivibrio_finisterrensis_MAG_02__testmultiplegenomes.RAST.CDS.5373, Aliivibrio_finisterrensis_MAG_02__testmultiplegenomes.RAST.CDS.4039, Aliivibrio_finisterrensis_MAG_02__testmultiplegenomes.RAST.CDS.3370, Aliivibrio_finisterrensis_MAG_02__testmultiplegenomes.RAST.CDS.3107, Aliivibrio_finisterrensis_MAG_02__testmultiplegenomes.RAST.CDS.3673, Aliivibrio_finisterrensis_MAG_02__testmultiplegenomes.RAST.CDS.5145, Aliivibrio_finisterrensis_MAG_02__testmultiplegenomes.RAST.CDS.5418, Aliivibrio_finisterrensis_MAG_02__testmultiplegenomes.RAST.CDS.3920, Aliivibrio_finisterrensis_MAG_02__testmultiplegenomes.RAST.CDS.1283, Aliivibrio_finisterrensis_MAG_02__testmultiplegenomes.RAST.CDS.4028, Aliivibrio_finisterrensis_MAG_02__testmultiplegenomes.RAST.CDS.423, Aliivibrio_finisterrensis_MAG_02__testmultiplegenomes.RAST.CDS.5299, Aliivibrio_finisterrensis_MAG_02__testmultiplegenomes.RAST.CDS.4673, Aliivibrio_finisterrensis_MAG_02__testmultiplegenomes.RAST.CDS.1903, Aliivibrio_finisterrensis_MAG_02__testmultiplegenomes.RAST.CDS.3461, Aliivibrio_finisterrensis_MAG_02__testmultiplegenomes.RAST.CDS.739

Subsystem: Alanine, aspartate and glutamate metabolism